MapMan bin: Protein biosynthesis > organelle machinery > plastidial ribosome > small ribosomal subunit proteome > component psRPS21 or mtRPS21
Species: Vanilla planifolia
Database: MapMan bin assignment (PLAZA 5.0)
Identifier: 17.7.2.2.21
Parent bin: Protein biosynthesis > organelle machinery > plastidial ribosome > small ribosomal subunit proteome

Genes assigned to this bin (2):
- HPP92_000205
- HPP92_000223
